Lipopolysaccharide biosynthesis in Burkholderia sp. (strain 383)
Subsystem of Path2Models BMID000000141402, a genome-scale metabolic model of Burkholderia sp. (strain 383). It holds 18 reactions and 34 genes.
The model assigns no subsystems; reactions are grouped by the KEGG pathway of their KEGG reaction, so a group may be only a fragment of its pathway. Arrows are two-way because the pipeline did not curate directions.

1. D-glycero-beta-D-manno-heptose-7-phosphate aldose-ketose-isomerase (MNXR4759_i), EC 5.3.1.28
   sedoheptulose 7-phosphate(2-) <-> D-glycero-beta-D-manno-heptose 7-phosphate  (intracellular)
   Genes: Bcep18194_A3392

2. D-glycero-beta-D-manno-heptose 1,7-bisphosphate 7-phosphohydrolase (MNXR2786_i), EC 3.1.3.82
   D-glycero-beta-D-manno-heptose 1,7-bisphosphate + H2O <-> D-glycero-beta-D-manno-heptose 1-phosphate + phosphate  (intracellular)
   Genes: Bcep18194_A6030 or MetaCyc_GHLS_2918_MONOMER

3. ATP:D-glycero-beta-D-manno-heptose 1-phosphate adenylyltransferase (MNXR55602_i), EC 2.7.7.70
   H(+) + D-glycero-beta-D-manno-heptose 1-phosphate + ATP <-> diphosphate(3-) + ADP-D-glycero-D-manno-heptose(2-)  (intracellular)
   Genes: MetaCyc_GHLS_1014_MONOMER

4. ADP-D-glycero-D-manno-heptose 6-epimerase (MNXR55011_i), EC 5.1.3.20
   ADP-D-glycero-D-manno-heptose(2-) <-> ADP-L-glycero-beta-D-manno-heptose  (intracellular)
   Genes: Bcep18194_A4166 or MetaCyc_GHLS_1015_MONOMER

5. CTP:3-deoxy-D-manno-octulosonate cytidylyltransferase (MNXR3174_i), EC 2.7.7.38
   H(+) + diphosphate(3-) + CMP-3-deoxy-D-manno-octulosonate <-> CTP(3-) + 3-deoxy-D-manno-octulosonate  (intracellular)
   Genes: Bcep18194_A5878 or Bcep18194_C7390 or MetaCyc_GHLS_2765_MONOMER or MetaCyc_GHLS_7474_MONOMER

6. 3-Deoxy-D-manno-octulosonate-8-phosphate 8-phosphohydrolase (MNXR3175_i), EC 3.1.3.45
   phosphate + 3-deoxy-D-manno-octulosonate <-> 8-phosphonato-3-deoxy-D-manno-oct-2-ulosonate(3-) + H2O  (intracellular)
   Genes: Bcep18194_A6117 or Bcep18194_C7391 or MetaCyc_GHLS_3005_MONOMER or MetaCyc_GHLS_7475_MONOMER

7. phosphoenolpyruvate:D-arabinose-5-phosphate C-(1-carboxyvinyl)transferase (phosphate-hydrolysing, 2-carboxy-2-oxoethyl-forming) (MNXR3176_i), EC 2.5.1.55, 4.1.2.16
   D-arabinose 5-phosphate + H2O + phosphoenolpyruvate <-> 8-phosphonato-3-deoxy-D-manno-oct-2-ulosonate(3-) + phosphate  (intracellular)
   Genes: Bcep18194_A5414 or Bcep18194_C7392 or MetaCyc_GHLS_2289_MONOMER or MetaCyc_GHLS_7476_MONOMER

8. R05146 (MNXR37169_i), EC 2.3.1.-
   (KDO)2-(lauroyl)-lipid IVA + holo-[acyl-carrier protein] <-> a dodecanoyl-[acp] + (KDO)2-lipid IVA  (intracellular)
   Genes: Bcep18194_A6432 or MetaCyc_GHLS_3321_MONOMER

9. CMP-3-deoxy-D-manno-oct-2-ulosonate:(KDO)-lipid IVA 3-deoxy-D-manno-oct-2-ulosonate transferase (MNXR3620_i), EC 2.4.99.13
   H(+) + CMP + (KDO)2-lipid IVA <-> (KDO)-lipid IVA + CMP-3-deoxy-D-manno-octulosonate  (intracellular)
   Genes: Bcep18194_A4002 or MetaCyc_GHLS_843_MONOMER

10. CMP-3-deoxy-D-manno-oct-2-ulosonate:lipid IVA 3-deoxy-D-manno-oct-2-ulosonate transferase (MNXR3619_i), EC 2.4.99.12
   H(+) + (KDO)-lipid IVA + CMP <-> lipid IVA(4-) + CMP-3-deoxy-D-manno-octulosonate  (intracellular)
   Genes: Bcep18194_A4002 or MetaCyc_GHLS_843_MONOMER

11. ATP:2,3,2',3'-tetrakis(3-hydroxytetradecanoyl)-D-glucosaminyl-beta-D-1,6-glucosaminyl-alpha-phosphate 4-O'-phosphotransferase (MNXR5010_i), EC 2.7.1.130
   H(+) + lipid IVA(4-) + ADP <-> lipid A disaccharide + ATP  (intracellular)
   Genes: Bcep18194_A5876 or MetaCyc_GHLS_2763_MONOMER

12. UDP-2,3-bis(3-hydroxytetradecanoyl)glucosamine:2,3-bis-(3-hydroxytetradecanoyl)-alpha-D-glucosaminyl-1-phosphate 2,3-bis(3-hydroxytetradecanoyl)-glucosaminyltransferase (MNXR55674_i), EC 2.4.1.182
   H(+) + lipid A disaccharide + UDP <-> UDP-2,3-bis(3-hydroxytetradecanoyl)-D-glucosamine(2-) + lipid X(2-)  (intracellular)
   Genes: Bcep18194_A5316 or MetaCyc_GHLS_2183_MONOMER or MetaCyc_GHLS_2763_MONOMER

13. UDP-2,3-bis[(3R)-3-hydroxymyristoyl]-alpha-D-glucosamine 2,3-bis[(3R)-3-hydroxymyristoyl]-beta-D-glucosaminyl 1-phosphate phosphohydrolase (MNXR5314_i), EC 3.6.1.54
   2 H(+) + lipid X(2-) + UMP(2-) <-> UDP-2,3-bis(3-hydroxytetradecanoyl)-D-glucosamine(2-) + H2O  (intracellular)
   Genes: Bcep18194_A5388 or MetaCyc_GHLS_2263_MONOMER

14. (3R)-3-hydroxymyristoyl-[acyl-carrier protein]:UDP-3-O-[(3R)-3-hydroxymyristoyl]-alpha-D-glucosamine N-acetyltransferase (MNXR36061_i), EC 2.3.1.191
   UDP-2,3-bis(3-hydroxytetradecanoyl)-D-glucosamine(2-) + holo-[acyl-carrier protein] <-> (3R)-3-Hydroxytetradecanoyl-[acyl-carrier protein] + UDP-3-O-[(3R)-3-hydroxytetradecanoyl]-D-glucosamine(1-)  (intracellular)
   Genes: Bcep18194_A5319

15. (R)-3-Hydroxytetradecanoly-[acyl-carrier-protein]:UDP-N-acetyl-glucosamine 3-O-(3-hydroxytetradecanoyl)transferase (MNXR36064_i), EC 2.3.1.129
   UDP-3-O-[(3R)-3-hydroxytetradecanoyl]-N-acetyl-alpha-D-glucosamine + holo-[acyl-carrier protein] <-> (3R)-3-Hydroxytetradecanoyl-[acyl-carrier protein] + UDP-N-acetyl-alpha-D-glucosamine(2-)  (intracellular)
   Genes: Bcep18194_A5317

16. UDP-3-O-[(3R)-3-hydroxymyristoyl]-N-acetylglucosamine amidohydrolase (MNXR56025_i), EC 3.5.1.108
   H2O + UDP-3-O-[(3R)-3-hydroxytetradecanoyl]-N-acetyl-alpha-D-glucosamine <-> UDP-3-O-[(3R)-3-hydroxytetradecanoyl]-D-glucosamine(1-) + acetate  (intracellular)
   Genes: Bcep18194_A3652 or Bcep18194_A3874 or MetaCyc_GHLS_492_MONOMER or MetaCyc_GHLS_715_MONOMER

17. D-glycero-alpha-D-manno-heptose 1,7-bisphosphate 7-phosphohydrolase (MNXR9056_i), EC 3.1.3.83
   H2O + D-glycero-alpha-D-manno-heptose 1,7-bisphosphate <-> D-glycero-alpha-D-manno-heptose 1-phosphate + phosphate  (intracellular)
   Genes: Bcep18194_A6030

18. D-glycero-alpha-D-manno-heptose 7-phosphate aldose-ketose-isomerase (MNXR19003_i), EC 5.3.1.28
   sedoheptulose 7-phosphate(2-) <-> D-glycero-alpha-D-manno-heptose 7-phosphate  (intracellular)
   Genes: Bcep18194_A3392

Genes: Bcep18194_A5878, Bcep18194_C7390, MetaCyc_GHLS_2765_MONOMER, MetaCyc_GHLS_7474_MONOMER, Bcep18194_A6117, Bcep18194_C7391, MetaCyc_GHLS_3005_MONOMER, MetaCyc_GHLS_7475_MONOMER, Bcep18194_A5876, MetaCyc_GHLS_2763_MONOMER, Bcep18194_A5316, MetaCyc_GHLS_2183_MONOMER, Bcep18194_A3392, Bcep18194_A6030, MetaCyc_GHLS_2918_MONOMER, Bcep18194_A6432, MetaCyc_GHLS_3321_MONOMER, Bcep18194_A4002, MetaCyc_GHLS_843_MONOMER, Bcep18194_A4166, MetaCyc_GHLS_1015_MONOMER, Bcep18194_A5388, MetaCyc_GHLS_2263_MONOMER, Bcep18194_A5414, Bcep18194_C7392, MetaCyc_GHLS_2289_MONOMER, MetaCyc_GHLS_7476_MONOMER, Bcep18194_A5319, Bcep18194_A3652, Bcep18194_A3874, MetaCyc_GHLS_492_MONOMER, MetaCyc_GHLS_715_MONOMER, Bcep18194_A5317, MetaCyc_GHLS_1014_MONOMER